superpathway of phylloquinol biosynthesis

Organism: Musa balbisiana
Source: MbalbisianaCyc enzyme list, placed on PMN pathways by enzyme name (computationally predicted pathway/genome database)

Identifier: PWY-5863
Synonyms: superpathway of phylloquinone biosynthesis
Pathway class: Phylloquinol Biosynthesis
Sub-pathways: geranylgeranyl diphosphate biosynthesis; phytyl diphosphate biosynthesis; 2-carboxy-1,4-naphthoquinol biosynthesis; phylloquinol biosynthesis
Linked pathways: (2E,6E)-farnesyl diphosphate -> trans, trans-farnesyl diphosphate biosynthesis; chorismate -> chorismate biosynthesis I

Summary (from the reference record of this pathway):
General Background: Phylloquinone (vitamin K1, 2-methyl-3-phytyl-1,4-naphthoquinone) acts as the electron transfer cofactor A1 of photosystem I (PS I) in higher plants and cyanobacteria. In non-photosynthetic microbes the very similar compound a menaquinone plays an essential role in several anaerobic electron transport systems [PMID 8626063]. The chemical structure of menaquinone (vitamin K2) exhibits a partly unsaturated side chain consisting most often 7 prenyl units, whereas phylloquinone consists of a mostly saturated phytyl side chain of 4 units [PMID 15686525]. The biosynthesis of phylloquinone was studied in detail in the cyanobacterium Synechocystis sp. PCC 6803 and the genes encoding enzymes of this pathway were identified by comparison with genes encoding enzymes of the menaquinone biosynthetic pathway in Escherichia coli (see menaquinol-8 biosynthesis) [PMID 8626063]. With the isolation and functional confirmation of the homolog genes in Synechocystis encoding for MONOMER-13822, MONOMER-13896 [PMID 10722690], demethylphylloquinol methyltransferase [PMID 11772039], MONOMER-13897 and O-succinylbenzoate synthase, most of the enzymatic steps of the phylloquinone bisoynthesis have been determined and proven to be highly identical with those in the menaquinone biosynthesis. The biosynthesis of certain components of the multienzyme complex PS I (such as phylloquinone) in cyanobacteria and plants have been found to follow analogous routes, including corresponding enzymatic activities, reflecting the phylogenetic origin of PS I in photosynthetic microbes. About this Pathway: The enzymatic steps involved in the biosynthesis of phylloquinone in cyanobacteria and plants are almost identical to the biosynthetic route leading to the microbial complement menaquinone. The discernible step between phylloquinone and menaquinone biosynthesis is the prenylation of 1,4-dihydroxy-2-naphthoate (DHNA). The DHNA phytyltransferase catalyzes the attachment of a C-20 phytyl side chain leading to demethylphylloquinone [PMID 15686525], whereas microbial DHNA prenyltransferases attache a multiprenyl side chain, forming demethylmenaquinones. The length of the side chain varies among different species. It has been found that phylloquinone is not absolutely required for efficient electron transfer in PS I [PMID 10722690]. At least in Synechocystis sp. PCC 6803, benzoquinones such as plastoquinone-9, which usually act as secondary electron acceptors in PS II [PMID 11470786, 15681848], can efficiently replace phylloquinone in the A1-site of PS I as a one-electron cofactor. However, as shown in both Arabidopsis and Synechocystis sp. PCC 6803 mutants, the deficiency of phylloquinone causes distortions in the thylakoid structure of chloroplasts, decreases the content of PS I, and affects the functionality of PS II [PMID 15686525].

Steps:
[geranylgeranyl diphosphate biosynthesis]
1. (2E,6E)-farnesyl diphosphate + 3-methylbut-3-en-1-yl diphosphate => geranylgeranyl diphosphate + diphosphate (EC 2.5.1.29; FARNESYLTRANSTRANSFERASE-RXN)
   enzyme: geranylgeranyl diphosphate synthase, encoded by ITC1587_BCHR9_G27603, ITC1587_BCHR11_G31796, ITC1587_BCHRUN_RANDOM_G36587, ITC1587_BCHR6_G17415, ITC1587_BCHR4_G08803, ITC1587_BCHR4_G08804, ITC1587_BCHR6_G17637, ITC1587_BCHRUN_RANDOM_G38862, ITC1587_BCHR1_G02191
[phytyl diphosphate biosynthesis]
2. geranylgeranyl diphosphate + NADPH + H+ => dihydrogeranylgeranyl diphosphate + NADP+ (EC 1.3.1; RXN-7658)
   enzyme: geranylgeranyl diphosphate reductase, encoded by ITC1587_BCHR6_G18102, ITC1587_BCHR8_G24154
3. dihydrogeranylgeranyl diphosphate + NADPH + H+ => tetrahydrogeranylgeranyl diphosphate + NADP+ (EC 1.3.1; RXN-7659)
   enzyme: dihydrogeranylgeranyl diphosphate reductase, encoded by ITC1587_BCHR6_G18102, ITC1587_BCHR8_G24154
4. tetrahydrogeranylgeranyl diphosphate + NADPH + H+ => phytyl diphosphate + NADP+ (EC 1.3.1; RXN-7660)
   enzyme: tetrahydrogeranylgeranyl diphosphate reductase, encoded by ITC1587_BCHR6_G18102, ITC1587_BCHR8_G24154
[2-carboxy-1,4-naphthoquinol biosynthesis]
5. chorismate => isochorismate (EC 5.4.4.2; ISOCHORSYN-RXN)
   enzyme: isochorismate synthase, encoded by ITC1587_BCHR3_G08369
6. H+ + isochorismate + 2-oxoglutarate => (1R,2S,5S,6S)-2-succinyl-5-enolpyruvyl-6-hydroxycyclohex-3-ene-1-carboxylate + CO2 (EC 2.2.1.9; 2.5.1.64-RXN)
   enzyme: 2-succinyl-5-enolpyruvyl-6-hydroxy-3-cyclohexene-1-carboxylate synthase, encoded by ITC1587_BCHR6_G18471
7. (1R,2S,5S,6S)-2-succinyl-5-enolpyruvyl-6-hydroxycyclohex-3-ene-1-carboxylate => (1R,6R)-6-hydroxy-2-succinylcyclohexa-2,4-diene-1-carboxylate + pyruvate (EC 4.2.99.20; RXN-9310)
   enzyme: (1R,6R)-2-succinyl-6-hydroxy-2,4-cyclohexadiene-1-carboxylate synthase, encoded by ITC1587_BCHR6_G18471
8. (1R,6R)-6-hydroxy-2-succinylcyclohexa-2,4-diene-1-carboxylate => 2-succinylbenzoate + H2O (EC 4.2.1.113; O-SUCCINYLBENZOATE-COA-SYN-RXN)
   enzyme: o-succinylbenzoate synthase, encoded by ITC1587_BCHR6_G18471
9. 2-succinylbenzoate + coenzyme A + ATP => 4-(2'-carboxyphenyl)-4-oxobutyryl-CoA + AMP + diphosphate (EC 6.2.1.26; O-SUCCINYLBENZOATE-COA-LIG-RXN)
   no enzyme is linked to this step in the database
10. H+ + 4-(2'-carboxyphenyl)-4-oxobutyryl-CoA => 1,4-dihydroxy-2-naphthoyl-CoA + H2O (EC 4.1.3.36; NAPHTHOATE-SYN-RXN)
   enzyme: 1,4-dihydroxy-2-naphthoyl-CoA synthase, encoded by ITC1587_BCHR4_G09070, ITC1587_BCHR4_G09072
11. 1,4-dihydroxy-2-naphthoyl-CoA + H2O => H+ + 1,4-dihydroxy-2-naphthoate + coenzyme A (EC 3.1.2.28; RXN-9311)
   enzyme: 1,4-dihydroxy-2-naphthoyl-CoA hydrolase, encoded by ITC1587_BCHR5_G13692, ITC1587_BCHR6_G18471, ITC1587_BCHR8_G22910
[phylloquinol biosynthesis]
12. 1,4-dihydroxy-2-naphthoate + an oxidized electron carrier => 2-carboxy-1,4-naphthoquinone + a reduced two electron carrier (RXN-17066)
   no enzyme is linked to this step in the database
13. 2-carboxy-1,4-naphthoquinone + phytyl diphosphate + H+ => demethylphylloquinone + diphosphate + CO2 (EC 2.5.1.130; RXN-7568)
   no enzyme is linked to this step in the database
14. demethylphylloquinone + NADPH + H+ => demethylphylloquinol + NADP+ (EC 1.6.5.12; RXN-17007)
   enzyme: demethylphylloquinone dehydrogenase, encoded by ITC1587_BCHR9_G26213, ITC1587_BCHR6_G15163
15. S-adenosyl-L-methionine + demethylphylloquinol => phylloquinol + S-adenosyl-L-homocysteine + H+ (EC 2.1.1.329; RXN-7569)
   enzyme: demethylphylloquinol methyltransferase, encoded by ITC1587_BCHR3_G06467, ITC1587_BCHR9_G25328

Genes (21): ITC1587_BCHR9_G27603, ITC1587_BCHR11_G31796, ITC1587_BCHRUN_RANDOM_G36587, ITC1587_BCHR6_G17415, ITC1587_BCHR4_G08803, ITC1587_BCHR4_G08804, ITC1587_BCHR6_G17637, ITC1587_BCHRUN_RANDOM_G38862, ITC1587_BCHR1_G02191, ITC1587_BCHR6_G18102, ITC1587_BCHR8_G24154, ITC1587_BCHR3_G08369, ITC1587_BCHR6_G18471, ITC1587_BCHR4_G09070, ITC1587_BCHR4_G09072, ITC1587_BCHR5_G13692, ITC1587_BCHR8_G22910, ITC1587_BCHR9_G26213, ITC1587_BCHR6_G15163, ITC1587_BCHR3_G06467, ITC1587_BCHR9_G25328
